Pathway: Exopolysaccharide biosynthesis - Cytophaga hutchinsonii
KEGG pathway chu00543
Organism: Cytophaga hutchinsonii (Prokaryotes > Bacteria > Bacteroidota > Cytophaga)
The steps and any description are KEGG's general ones. This genome's genes are matched to them by orthology.
Class: Metabolism > Glycan biosynthesis and metabolism

[Genes]
* wca (CHU_0913): a-glycosyltransferase-related protein, glycosyltransferase family 4 protein [K03208]
* CHU_0907: probable acetyltransferase [K03818; EC 2.3.1.-]
* algI (CHU_2487): alginate O-acetylation protein [K19294]
* cysE (CHU_1816): serine acetyltransferase [K00640; EC 2.3.1.30]
* cysE (CHU_0685): serine O-acetyltransferase [K00640; EC 2.3.1.30]
